MapMan bin: Protein modification > glycosylation > N-linked glycosylation > oligosaccharyl transferase (OST) complex > component OST4
Species: Saccharum spontaneum
Database: MapMan bin assignment (PLAZA 5.0)
Identifier: 18.1.1.5.4
Parent bin: Protein modification > glycosylation > N-linked glycosylation > oligosaccharyl transferase (OST) complex

Genes assigned to this bin (2):
- Sspon.02G0046280-1C
- Sspon.02G0046280-1P
